(R)-pantothenate biosynthesis in Gloeophyllum trabeum ATCC 11539

Class: Cofactor biosynthesis. Proteins placed by automatic annotation (unreviewed entries).

Sub-pathway: (R)-pantoate from 3-methyl-2-oxobutanoate
Step 1 of 2: 3-methyl-2-oxobutanoate hydroxymethyltransferase (EC 2.1.2.11). Genes: GLOTRDRAFT_107551 (S7PZ54), GLOTRDRAFT_41762 (S7Q5H0)
  (6R)-5,10-methylene-5,6,7,8-tetrahydrofolate + 3-methyl-2-oxobutanoate + H2O = 2-dehydropantoate + (6S)-5,6,7,8-tetrahydrofolate [RHEA:11824]

Sub-pathway: (R)-pantothenate from (R)-pantoate and beta-alanine
Step 1 of 1: pantoate--beta-alanine ligase (AMP-forming) (EC 6.3.2.1). Genes: GLOTRDRAFT_128222 (S7QA73)
  (R)-pantoate + beta-alanine + ATP = (R)-pantothenate + AMP + diphosphate + H(+) [RHEA:10912]
